FAD biosynthesis in Photobacterium aquimaris

Class: Cofactor biosynthesis. Proteins placed by automatic annotation (unreviewed entries).

Sub-pathway: FAD from FMN
Step 1 of 1: FAD synthase (EC 2.7.7.2); riboflavin kinase (EC 2.7.1.26). Genes: ribF (PAQU9191_03052, A0A1Y6L5B9)
  FMN + ATP + H(+) = FAD + diphosphate [RHEA:17237]
  riboflavin + ATP = FMN + ADP + H(+) [RHEA:14357]
